Phytic acid biosynthesis

Organism: Cucumis sativus
Source: Plant Reactome R-CSA-9640027; GO: myo-inositol hexakisphosphate biosynthetic process (GO:0010264)

Inferred computationally, by protein orthology, from the curated rice pathway; names of forms and residue numbers follow that pathway's proteins.

Part of: Secondary metabolism
Contains the pathways:
- Phytic acid biosynthesis (lipid-independent)

Participating genes (sub-pathways included) (10): Csa_4G031000, LOC101205169, LOC101206261, LOC101211366, LOC101211396, LOC101211833, LOC101214412, LOC101217972, LOC101218009, LOC101223134